# External stimuli response > pathogen > defense mechanisms > systemic acquired resistance (SAR) > pipecolic acid metabolism > pipecolate N-hydroxylase (FMO1)

Organism: Triticum dicoccoides
Source: MapMan bin assignment (PLAZA 5.0)

Genes assigned to this bin (2):
- TRIDC4BG051020
- TRIDC4BG051030

Identifier: 26.9.3.1.5.3
Parent bin: External stimuli response > pathogen > defense mechanisms > systemic acquired resistance (SAR) > pipecolic acid metabolism
